UMP biosynthesis via salvage pathway in Paracoccus tibetensis

Class: Pyrimidine metabolism. Proteins placed by automatic annotation (unreviewed entries).

Sub-pathway: UMP from uracil
Step 1 of 1: uracil phosphoribosyltransferase (EC 2.4.2.9). Genes: upp (SAMN05660710_02069, A0A1G5HAD7)
  UMP + diphosphate = 5-phospho-alpha-D-ribose 1-diphosphate + uracil [RHEA:13017]
